Organism: Zea mays
Source: MapMan bin assignment (MapMan store resource 537)

Genes assigned to this bin (1):
- LOC542310 (GTP binding protein 2)

MapMan bin: Multi-process regulation > G-protein-dependent signalling > heterotrimeric G-protein complex > component beta
Identifier: 27.9.2.3
Parent bin: Multi-process regulation > G-protein-dependent signalling > heterotrimeric G-protein complex
